# Solute transport > primary active transport > P-type ATPase superfamily > P4 family > phospholipid flippase complex > P4-type ATPase component ALA

Organism: Malus domestica
Source: MapMan bin assignment (PLAZA 5.0)

Genes assigned to this bin (19):
MD02G1263000, MD04G1175700, MD06G1209100, MD07G1054900, MD07G1056900, MD07G1057000, MD09G1032100, MD09G1190200, MD09G1243400, MD10G1238400, MD12G1190000, MD13G1050400, MD13G1083400, MD14G1219500, MD16G1051100, MD16G1082100, MD17G1033800, MD17G1173300, MD17G1235400

Identifier: 24.1.2.4.1.1
Parent bin: Solute transport > primary active transport > P-type ATPase superfamily > P4 family > phospholipid flippase complex
